Tryptophan metabolism - Cryptobacterium curtum
KEGG pathway ccu00380
Organism: Cryptobacterium curtum (Prokaryotes > Bacteria > Actinomycetota > Cryptobacterium)
Genes are placed on KEGG's reference pathway by orthology. The organism may not use every step.
Class: Metabolism > Amino acid metabolism

## Reactions
Indole-3-acetaldehyde => Indole-3-acetate. Indole-3-acetaldehyde + NAD+ + H2O <=> Indole-3-acetate + NADH + H+ (R02678, EC 1.2.1.3). Catalysed by aldehyde dehydrogenase (NAD+): Ccur_13620.
5-Hydroxyindoleacetaldehyde => 5-Hydroxyindoleacetate. 5-Hydroxyindoleacetaldehyde + NAD+ + H2O <=> 5-Hydroxyindoleacetate + H+ + NADH (R04903, EC 1.2.1.3). Catalysed by aldehyde dehydrogenase (NAD+): Ccur_13620.
